Organism: Saccharopolyspora flava. Proteins placed by automatic annotation (unreviewed entries).

Sub-pathway: protein N(6)-(lipoyl)lysine from octanoyl-[acyl-carrier-protein]
Step 1 of 2: lipoyl(octanoyl) transferase (EC 2.3.1.181). Genes: lipB (SAMN05660874_02675, A0A1I6RTP4)
  octanoyl-[ACP] + L-lysyl-[protein] = N(6)-octanoyl-L-lysyl-[protein] + holo-[ACP] + H(+) [RHEA:17665]
Step 2 of 2: lipoyl synthase (EC 2.8.1.8). Genes: lipA (SAMN05660874_02682, A0A1I6RTR8)
  [[Fe-S] cluster scaffold protein carrying a second [4Fe-4S](2+) cluster] + N(6)-octanoyl-L-lysyl-[protein] + 2 oxidized [2Fe-2S]-[ferredoxin] + 2 S-adenosyl-L-methionine + 4 H(+) = [[Fe-S] cluster scaffold protein] + N(6)-[(R)-dihydrolipoyl]-L-lysyl-[protein] + 4 Fe(3+) + 2 hydrogen sulfide + 2 5'-deoxyadenosine + 2 L-methionine + 2 reduced [2Fe-2S]-[ferredoxin] [RHEA:16585]

Pathway: protein lipoylation via endogenous pathway (protein modification) in Saccharopolyspora flava.
